Organism: Cyphellophora europaea CBS 101466. Proteins placed by automatic annotation (unreviewed entries).

Sub-pathway: L-serine from 3-phospho-D-glycerate
Step 1 of 3: phosphoglycerate dehydrogenase (EC 1.1.1.95). Genes: HMPREF1541_05446 (W2RTX7)
  (2R)-3-phosphoglycerate + NAD(+) = 3-phosphooxypyruvate + NADH + H(+) [RHEA:12641]
Step 1 of 3: phosphoglycerate dehydrogenase (EC 1.1.1.95); 2-oxoglutarate reductase (EC 1.1.1.399). Genes: HMPREF1541_04408 (W2RWI1)
  (2R)-3-phosphoglycerate + NAD(+) = 3-phosphooxypyruvate + NADH + H(+) [RHEA:12641]
  (R)-2-hydroxyglutarate + NAD(+) = 2-oxoglutarate + NADH + H(+) [RHEA:49612]
Step 2 of 3: phosphoserine transaminase (EC 2.6.1.52). Genes: HMPREF1541_05207 (W2RWY3)
  O-phospho-L-serine + 2-oxoglutarate = 3-phosphooxypyruvate + L-glutamate [RHEA:14329]
  4-(phosphooxy)-L-threonine + 2-oxoglutarate = (R)-3-hydroxy-2-oxo-4-phosphooxybutanoate + L-glutamate [RHEA:16573]

Not placed at a step:
Other members. Genes: HMPREF1541_00122 (W2SBG5)

Pathway: L-serine biosynthesis (amino-acid biosynthesis) in Cyphellophora europaea CBS 101466.
